Target: SMAGP
Organism: Homo sapiens
Evidence: text mining, prediction, high-throughput screens or automatic expansion of pathway diagrams; not curated as such by hand
Identifier: Q0VAQ4
Protein name: Small cell adhesion glycoprotein

Text-mined or predicted regulation:
Transcription factors without a cited paper, each regulates transcription of SMAGP: BATF, EBF1, EP300, IRF4, MEF2A, MEF2C, NFKB1, POU2F2, RXRA, SPI1 [ENCODE-distal]; CEBPA, CTCF, E2F1, E2F4, EGR1, ETS1, GATA2, GATA3, STAT1, TFAP2C [PAZAR, DoRothEA confidence D]; HNF4A [HOCOMOCO, PAZAR, DoRothEA confidence C]

Intercellular roles and location: intracellular, plasma membrane, plasma membrane transmembrane, transmembrane, transmembrane predicted